Sphingolipid metabolism in Drosophila ananassae

Class: Lipid metabolism. Proteins placed by automatic annotation (unreviewed entries).

Member. Genes: Dana\GF26778 (GF26778, A0A0P8YKM5)
  sphinganine + octadecanoyl-CoA = N-(octadecanoyl)-sphinganine + CoA + H(+) [RHEA:36547]
Member. Genes: Dana\GF13285 (GF13285, B3MBH6)
  N-(9Z-octadecenoyl)-sphing-4-enine + UDP-alpha-D-xylose = beta-D-xylosyl-(1<->1')-N-(9Z-octadecenoyl)-sphing-4-enine + UDP + H(+) [RHEA:70247]
  UDP-alpha-D-xylose + an N-acylsphing-4-enine = a beta-D-xylosyl-(1<->1')-N-acylsphing-4-enine + UDP + H(+) [RHEA:70243]
